One subsystem of EMBL GEMs Aeromonas simiae CIP 107798, a genome-scale metabolic model of Aeromonas simiae CIP 107798: 49 reactions and 39 genes.
The model file names no subsystems; reactions are grouped by the subsystem or pathway that their identifiers have in BiGG, VMH, KEGG or MetaCyc, so a group may be only a fragment of its pathway.

1. Acetaldehyde reversible transport
   Acetaldehyde [extracellular space] <-> Acetaldehyde [cytosol]
   Genes: none (spontaneous)

2. Alpha ketoglutaratemalate transporter
   2-Oxoglutarate [cytosol] + L-Malate [extracellular space] <-> L-Malate [cytosol] + 2-Oxoglutarate [extracellular space]
   Genes: WP_042047923.1

3. L alanine reversible transport via proton symport
   L-Alanine [extracellular space] + H+ [extracellular space] <-> L-Alanine [cytosol] + H+ [cytosol]
   Genes: WP_042045072.1 or WP_042046329.1

4. Alanine-Sodium symporter
   L-Alanine [extracellular space] + Sodium [extracellular space] -> L-Alanine [cytosol] + Sodium [cytosol]
   Genes: WP_042048095.1

5. Aspartate transport via proton symport (2 H)
   L-Aspartate [extracellular space] + 2 H+ [extracellular space] -> L-Aspartate [cytosol] + 2 H+ [cytosol]
   Genes: WP_042047866.1

6. L-asparate transport via proton symport (3 H)
   L-Aspartate [extracellular space] + 3 H+ [extracellular space] -> L-Aspartate [cytosol] + 3 H+ [cytosol]
   Genes: WP_042045091.1

7. Benzoate transport (diffusion)
   Benzoate [extracellular space] <-> Benzoate [cytosol]
   Genes: none (spontaneous)

8. Lysine/Cadaverine antiporter
   1,5-Diaminopentane [cytosol] + H+ [extracellular space] + L-Lysine [extracellular space] -> H+ [cytosol] + L-Lysine [cytosol] + 1,5-Diaminopentane [extracellular space]
   Genes: WP_042048131.1

9. CO2 transporter via diffusion
   CO2 [extracellular space] <-> CO2 [cytosol]
   Genes: none (spontaneous)

10. Deoxyadenosine transport in via proton symport
   Deoxyadenosine [extracellular space] + H+ [extracellular space] -> Deoxyadenosine [cytosol] + H+ [cytosol]
   Genes: WP_042046166.1 or WP_042048985.1

11. Deoxycytidine transport in via proton symport
   Deoxycytidine [extracellular space] + H+ [extracellular space] -> Deoxycytidine [cytosol] + H+ [cytosol]
   Genes: WP_042046166.1 or WP_042048985.1

12. D lactate transport via proton symport
   H+ [extracellular space] + D-Lactate [extracellular space] <-> H+ [cytosol] + D-Lactate [cytosol]
   Genes: WP_042045595.1

13. Deoxyuridine transport in via proton symport
   Deoxyuridine [extracellular space] + H+ [extracellular space] -> Deoxyuridine [cytosol] + H+ [cytosol]
   Genes: WP_042046166.1 or WP_042048985.1

14. Ethanolamine transport via diffusion  extracellular
   Ethanolamine [extracellular space] <-> Ethanolamine [cytosol]

15. Formate transport via diffusion
   Formate [extracellular space] <-> Formate [cytosol]
   Genes: WP_042045617.1

16. Fumarate transport via proton symport (2 H)
   Fumarate [extracellular space] + 2 H+ [extracellular space] -> Fumarate [cytosol] + 2 H+ [cytosol]
   Genes: WP_042047866.1

17. Fumarate transport via proton symport (3 H)
   Fumarate [extracellular space] + 3 H+ [extracellular space] -> Fumarate [cytosol] + 3 H+ [cytosol]
   Genes: WP_042045091.1 or WP_042045193.1

18. Glyceraldehyde facilitated diffusion
   D-Glyceraldehyde [extracellular space] <-> D-Glyceraldehyde [cytosol]
   Genes: WP_042045748.1

19. Glycerol transport via channel
   Glycerol [cytosol] <-> Glycerol [extracellular space]
   Genes: WP_042045748.1

20. Glycine reversible transport via proton symport
   Glycine [extracellular space] + H+ [extracellular space] <-> Glycine [cytosol] + H+ [cytosol]
   Genes: WP_042045072.1

21. H2O transport via diffusion
   H2O [extracellular space] <-> H2O [cytosol]
   Genes: WP_042046373.1 (can also be spontaneous)

22. H2St
   Hydrogen sulfide [extracellular space] <-> Hydrogen sulfide [cytosol]
   Genes: none (spontaneous)

23. Indole transport via proton symport, reversible
   H+ [extracellular space] + Indole [extracellular space] <-> H+ [cytosol] + Indole [cytosol]
   Genes: WP_042044899.1

24. Potassium reversible transport  via proton symport
   H+ [extracellular space] + Potassium [extracellular space] -> H+ [cytosol] + Potassium [cytosol]
   Genes: WP_042045861.1 or WP_042048529.1 or (WP_042048529.1 and WP_042048530.1)

25. Malate transport via proton symport (2 H)
   2 H+ [extracellular space] + L-Malate [extracellular space] -> 2 H+ [cytosol] + L-Malate [cytosol]
   Genes: WP_042047866.1

26. Malate transport via proton symport (3 H)
   3 H+ [extracellular space] + L-Malate [extracellular space] -> 3 H+ [cytosol] + L-Malate [cytosol]
   Genes: WP_042045091.1

27. Maltopentaose transport via ABC system
   ATP [cytosol] + H2O [cytosol] + Maltopentaose [extracellular space] -> ADP [cytosol] + H+ [cytosol] + Maltopentaose [cytosol] + Phosphate [cytosol]
   Genes: WP_042047816.1 and WP_042047817.1 and WP_042047818.1 and WP_042048101.1 and WP_042049056.1

28. Maltotetraose transport via ABC system, EC 3.6.3
   ATP [cytosol] + H2O [cytosol] + Maltotetraose [extracellular space] -> ADP [cytosol] + H+ [cytosol] + Maltotetraose [cytosol] + Phosphate [cytosol]
   Genes: WP_042047816.1 and WP_042047817.1 and WP_042047818.1 and WP_042048101.1 and WP_042049056.1

29. Melibiose transport in via symport
   H+ [extracellular space] + Melibiose [extracellular space] -> H+ [cytosol] + Melibiose [cytosol]

30. Methanol diffusion
   Methanol [extracellular space] <-> Methanol [cytosol]

31. Sodium proton antiporter  HNA is 11
   Sodium [cytosol] + H+ [extracellular space] -> H+ [cytosol] + Sodium [extracellular space]
   Genes: WP_042047016.1 or WP_042048661.1

32. Sodium proton antiporter (H:NA is 1.5)
   2 Sodium [cytosol] + 3 H+ [extracellular space] -> 3 H+ [cytosol] + 2 Sodium [extracellular space]
   Genes: WP_042046308.1 or WP_042048523.1

33. Ammonia reversible transport
   Ammonium [extracellular space] <-> Ammonium [cytosol]
   Genes: WP_042046163.1 (can also be spontaneous)

34. O2 transport  diffusion
   O2 [extracellular space] <-> O2 [cytosol]
   Genes: none (spontaneous)

35. Phosphate reversible transport via symport
   H+ [extracellular space] + Phosphate [extracellular space] <-> H+ [cytosol] + Phosphate [cytosol]
   Genes: WP_042045181.1 or WP_042045551.1 or WP_042048411.1

36. Pantothenate sodium symporter
   Sodium [extracellular space] + (R)-Pantothenate [extracellular space] <-> Sodium [cytosol] + (R)-Pantothenate [cytosol]
   Genes: WP_042048245.1

37. Na+/Proline-L symporter
   Sodium [extracellular space] + L-Proline [extracellular space] -> Sodium [cytosol] + L-Proline [cytosol]
   Genes: WP_042045027.1

38. Putrescine/ornithine antiporter
   Ornithine [cytosol] + Putrescine [extracellular space] <-> Putrescine [cytosol] + Ornithine [extracellular space]
   Genes: WP_042046983.1

39. Putrescine transport in via proton symport, reversible
   H+ [extracellular space] + Putrescine [extracellular space] -> H+ [cytosol] + Putrescine [cytosol]
   Genes: WP_042046983.1

40. L-serine via sodium symport
   Sodium [extracellular space] + L-Serine [extracellular space] -> Sodium [cytosol] + L-Serine [cytosol]
   Genes: WP_042045264.1

41. SO4t4 2
   2 Sodium [extracellular space] + Sulfate [extracellular space] -> 2 Sodium [cytosol] + Sulfate [cytosol]
   Genes: WP_042047849.1

42. Spermidine transport out via proton antiport
   Spermidine [cytosol] + H+ [extracellular space] -> H+ [cytosol] + Spermidine [extracellular space]
   Genes: WP_001973670.1

43. Succinate transport via proton symport (2 H)
   2 H+ [extracellular space] + Succinate [extracellular space] -> 2 H+ [cytosol] + Succinate [cytosol]
   Genes: WP_042047866.1

44. Succinate transport via proton symport
   H+ [extracellular space] + Succinate [extracellular space] <-> H+ [cytosol] + Succinate [cytosol]
   Genes: WP_042048622.1

45. Succintate transport via proton symport (3 H)
   3 H+ [extracellular space] + Succinate [extracellular space] -> 3 H+ [cytosol] + Succinate [cytosol]
   Genes: WP_042045091.1

46. L-threonine  via sodium symport
   Sodium [extracellular space] + L-Threonine [extracellular space] -> Sodium [cytosol] + L-Threonine [cytosol]
   Genes: WP_042045264.1

47. Uracil transport via facilated diffusion
   Uracil [extracellular space] <-> Uracil [cytosol]
   Genes: WP_042046105.1

48. Urea transport via facilitate diffusion
   Urea [extracellular space] <-> Urea [cytosol]
   Genes: WP_042045748.1

49. Uridine transport in via proton symport
   H+ [extracellular space] + Uridine [extracellular space] -> H+ [cytosol] + Uridine [cytosol]
   Genes: WP_042046166.1 or WP_042048985.1

Genes: WP_042047923.1, WP_042045072.1, WP_042046329.1, WP_042048095.1, WP_042047866.1, WP_042045091.1, WP_042048131.1, WP_042046166.1, WP_042048985.1, WP_042045595.1, WP_042045617.1, WP_042045193.1, WP_042045748.1, WP_042046373.1, WP_042044899.1, WP_042045861.1, WP_042048529.1, WP_042048530.1, WP_042047816.1, WP_042047817.1, WP_042047818.1, WP_042048101.1, WP_042049056.1, WP_042047016.1, WP_042048661.1, WP_042046308.1, WP_042048523.1, WP_042046163.1, WP_042045181.1, WP_042045551.1, WP_042048411.1, WP_042048245.1, WP_042045027.1, WP_042046983.1, WP_042045264.1, WP_042047849.1, WP_001973670.1, WP_042048622.1, WP_042046105.1

Subsystem: Transport, extracellular